Pathway: Peroxisome - Nyctereutes procyonoides (raccoon dog)
KEGG pathway npo04146
Organism: Nyctereutes procyonoides (raccoon dog) (Eukaryotes > Animals > Mammals > Carnivora)
Derived from the reference map by orthology, which does not show that the pathway is active here.
Class: Cellular Processes > Transport and catabolism

Interactions and regulation (reference wiring, genes placed by orthology)
Key: -> activation, -| inhibition, => induced expression, =| repressed expression, --- binding, -+- dissociation, ..> indirect effect, -/- lost interaction, ... state change.
PEX1 is linked to PEX6 (relation type not given)
PEX6 is linked to PEX26 (relation type not given)
PEX7 is linked to PEX5L/PEX5 (relation type not given)
PEX5L/PEX5 is linked to PEX14 (relation type not given)
PEX13 is linked to PEX14 (relation type not given)

Genes
IDH2 (129510363): isocitrate dehydrogenase [K00031; EC 1.1.1.42]
IDH1 (129522831): isocitrate dehydrogenase [K00031; EC 1.1.1.42]
XDH (129510825): xanthine dehydrogenase/oxidase [K00106; EC 1.17.1.4, 1.17.3.2]
ACOX1 (129505875): peroxisomal acyl-coenzyme A oxidase 1 isoform X1 [K00232; EC 1.3.3.6]
ACOX3 (129510119): peroxisomal acyl-coenzyme A oxidase 3 [K00232; EC 1.3.3.6]
DAO (129507760): D-amino-acid oxidase isoform X1 [K00273; EC 1.4.3.3]
PIPOX (129517528): peroxisomal sarcosine oxidase isoform X1 [K00306; EC 1.5.3.1, 1.5.3.7]
PAOX (129493938): N1-acetylpolyamine oxidase [K00308; EC 1.5.3.13]
CRAT (129509449): carnitine O-acetyltransferase [K00624; EC 2.3.1.7]
GNPAT (129499141): glyceronephosphate O-acyltransferase [K00649; EC 2.3.1.42]
129494523: bile acid-CoA:amino acid N-acyltransferase-like [K00659; EC 2.3.1.65, 3.1.2.27, 3.1.2.2]
129494875: acyl-coenzyme A amino acid N-acyltransferase 2-like isoform X1 [K00659; EC 2.3.1.65, 3.1.2.27, 3.1.2.2]
AGPS (129498617): alkyldihydroxyacetonephosphate synthase [K00803; EC 2.5.1.26]
AGXT (129493816): alanine--glyoxylate aminotransferase [K00830; EC 2.6.1.44, 2.6.1.45, 2.6.1.51]
MVK (129507778): LOW QUALITY PROTEIN: mevalonate kinase [K00869; EC 2.7.1.36]
MLYCD (129496731): malonyl-CoA decarboxylase, mitochondrial [K01578; EC 4.1.1.9]
HMGCLL1 (129513126): 3-hydroxymethyl-3-methylglutaryl-CoA lyase, cytoplasmic isoform X1 [K01640; EC 4.1.3.4]
HMGCL (129514004): hydroxymethylglutaryl-CoA lyase, mitochondrial isoform X1 [K01640; EC 4.1.3.4]
AMACR (129509480): alpha-methylacyl-CoA racemase [K01796; EC 5.1.99.4]
ACSL5 (129493776): long-chain-fatty-acid---CoA ligase [K01897; EC 6.2.1.3]
ACSL6 (129495167): long-chain-fatty-acid---CoA ligase [K01897; EC 6.2.1.3]
ACSL1 (129503571): long-chain-fatty-acid---CoA ligase [K01897; EC 6.2.1.3]
ACSL4 (129517577): long-chain-fatty-acid---CoA ligase [K01897; EC 6.2.1.3]
ACSL3 (129522823): long-chain-fatty-acid---CoA ligase [K01897; EC 6.2.1.3]
NUDT12 (129501686): NAD+ diphosphatase [K03426; EC 3.6.1.22]
NUDT13 (129509492): NAD+ diphosphatase [K03426; EC 3.6.1.22]
CAT (129494202): catalase [K03781; EC 1.11.1.6]
SOD2 (129500563): superoxide dismutase [Mn], mitochondrial isoform X1 [K04564; EC 1.15.1.1]
SOD1 (129502030): superoxide dismutase [Cu-Zn] [K04565; EC 1.15.1.1]
ABCD1 (129518164): ATP-binding cassette, subfamily D (ALD), member 1 [K05675; EC 7.6.2.4]
ABCD2 (129505468): ATP-binding cassette, subfamily D (ALD), member 2 [K05676; EC 7.6.2.4]
ABCD3 (129519504): ATP-binding cassette, subfamily D (ALD), member 3 [K05677; EC 7.6.2.4]
ABCD4 (129496289): ATP-binding cassette, subfamily D (ALD), member 4 [K05678; EC 7.6.2.8]
CROT (129498200): carnitine O-octanoyltransferase [K05940; EC 2.3.1.137]
PEX2 (129505387): peroxin-2 [K06664; EC 2.3.2.27, 2.3.2.36]
ACAA1 (129506933): 3-ketoacyl-CoA thiolase, peroxisomal [K07513; EC 2.3.1.16]
EHHADH (129498716): peroxisomal bifunctional enzyme [K07514; EC 4.2.1.17, 1.1.1.35, 5.3.3.8]
129515531: peroxisomal trans-2-enoyl-CoA reductase [K07753; EC 1.3.1.38]
PECR (129522856): peroxisomal trans-2-enoyl-CoA reductase [K07753; EC 1.3.1.38]
EPHX2 (129523302): LOW QUALITY PROTEIN: bifunctional epoxide hydrolase 2 [K08726; EC 3.3.2.10, 3.1.3.76]
SLC27A2 (129506444): solute carrier family 27 (fatty acid transporter), member 2 [K08746; EC 6.2.1.-, 6.2.1.3]
SCP2 (129496768): sterol carrier protein 2 [K08764; EC 2.3.1.176]
ACOX2 (129521839): peroxisomal acyl-coenzyme A oxidase 2 isoform X1 [K10214; EC 1.17.99.3]
129499567: dehydrogenase/reductase SDR family member 4 [K11147; EC 1.1.-.-]
PRDX5 (129500891): peroxiredoxin 5 [K11187; EC 1.11.1.24]
HAO1 (129495362): (S)-2-hydroxy-acid oxidase [K11517; EC 1.1.3.15]
HAO2 (129501297): (S)-2-hydroxy-acid oxidase [K11517; EC 1.1.3.15]
ACOT8 (129495739): acyl-coenzyme A thioesterase 8 isoform X1 [K11992; EC 3.1.2.27]
HACL1 (129507342): 2-hydroxyacyl-CoA lyase [K12261; EC 4.1.2.63]
HSD17B4 (129494700): peroxisomal multifunctional enzyme type 2 [K12405; EC 1.1.1.-, 4.2.1.107, 4.2.1.119]
ECH1 (129500816): Delta3,5-Delta2,4-dienoyl-CoA isomerase [K12663; EC 5.3.3.21]
DECR2 (129519392): 2,4-dienoyl-CoA reductase [(3E)-enoyl-CoA-producing], peroxisomal [K13237; EC 1.3.1.124]
ECI2 (129507895): Delta3-Delta2-enoyl-CoA isomerase [K13239; EC 5.3.3.8]
NOS2 (129515870): nitric oxide synthase, inducible [K13241; EC 1.14.13.39]
PMVK (129508956): phosphomevalonate kinase isoform X1 [K13273; EC 2.7.4.2]
129511898: peroxiredoxin-1-like [K13279; EC 1.11.1.24]
129504007: glutathione S-transferase kappa 1-like [K13299; EC 2.5.1.18]
GSTK1 (129515902): glutathione S-transferase kappa 1 [K13299; EC 2.5.1.18]
PEX16 (129499245): peroxin-16 [K13335]
PEX3 (129499834): peroxisomal biogenesis factor 3 isoform X1 [K13336]
PEX19 (129515431): peroxin-19 [K13337]
PEX1 (129498191): peroxisomal ATPase PEX1 isoform X1 [K13338; EC 3.6.4.-]
PEX6 (129512898): peroxisome biogenesis factor 6 [K13339; EC 3.6.4.-]
PEX26 (129503405): peroxin-26 [K13340]
PEX7 (129509247): peroxin-7 [K13341]
PEX5L (129498656): PEX5-related protein [K13342]
PEX5 (129503485): peroxisomal biogenesis factor 5 isoform X1 [K13342]
PEX14 (129513385): peroxisomal membrane protein PEX14 [K13343]
PEX13 (129511849): peroxin-13 [K13344]
PEX12 (129494435): peroxin-12 [K13345]
PEX10 (129497733): peroxin-10 [K13346; EC 2.3.2.27]
PXMP2 (129507525): peroxisomal membrane protein 2 [K13347]
MPV17 (129511064): protein Mpv17 [K13348]
MPV17L2 (129522482): protein Mpv17 [K13348]
MPV17L (129520183): Mpv17-like protein [K13349]
PXMP4 (129498566): peroxisomal membrane protein 4 [K13350]
PEX11A (129510601): peroxin-11A [K13351]
PEX11B (129501524): peroxin-11B [K13352]
PEX11G (129521673): peroxin-11C [K13353]
SLC25A17 (129512072): solute carrier family 25 (peroxisomal adenine nucleotide transporter), member 17 [K13354]
NUDT19 (129501029): acyl-coenzyme A diphosphatase NUDT19, mitochondrial [K13355; EC 3.6.1.77]
FAR1 (129504921): alcohol-forming fatty acyl-CoA reductase [K13356; EC 1.2.1.84]
FAR2 (129505558): alcohol-forming fatty acyl-CoA reductase [K13356; EC 1.2.1.84]
NUDT7 (129497910): peroxisomal coenzyme A diphosphatase NUDT7 [K17879; EC 3.6.1.77]
